Vitamin B6 metabolism - Musicola paradisiaca
KEGG pathway dda00750
Organism: Musicola paradisiaca (Prokaryotes > Bacteria > Enterobacteria > Musicola)
Derived from the reference map by orthology, which does not show that the pathway is active here.
Class: Metabolism > Metabolism of cofactors and vitamins

[Pyridoxal phosphate biosynthesis, erythrose-4P => pyridoxal-P (module M00124, complete in this genome)]
Step 1: D-Erythrose 4-phosphate <=> 4-Phospho-D-erythronate. D-Erythrose 4-phosphate + NAD+ + H2O <=> 4-Phospho-D-erythronate + NADH + H+ (R01825, EC 1.2.1.72). Catalysed by D-erythrose 4-phosphate dehydrogenase: Dd703_0553.
Step 2: 4-Phospho-D-erythronate <=> 2-Oxo-3-hydroxy-4-phosphobutanoate. 4-Phospho-D-erythronate + NAD+ <=> 2-Oxo-3-hydroxy-4-phosphobutanoate + NADH + H+ (R04210, EC 1.1.1.290). Catalysed by erythronate-4-phosphate dehydrogenase: Dd703_2578.
Step 3: 2-Oxo-3-hydroxy-4-phosphobutanoate <=> O-Phospho-4-hydroxy-L-threonine. O-Phospho-4-hydroxy-L-threonine + 2-Oxoglutarate <=> 2-Oxo-3-hydroxy-4-phosphobutanoate + L-Glutamate (R05085, EC 2.6.1.52). Catalysed by phosphoserine aminotransferase: Dd703_2240.
Step 4: O-Phospho-4-hydroxy-L-threonine => 2-Amino-3-oxo-4-phosphonooxybutyrate. O-Phospho-4-hydroxy-L-threonine + NAD+ <=> 2-Amino-3-oxo-4-phosphonooxybutyrate + NADH + H+ (R05681, EC 1.1.1.262). Catalysed by 4-hydroxythreonine-4-phosphate dehydrogenase: Dd703_0603.
Step 5: 2-Amino-3-oxo-4-phosphonooxybutyrate => 3-Amino-2-oxopropyl phosphate. 2-Amino-3-oxo-4-phosphonooxybutyrate <=> 3-Amino-2-oxopropyl phosphate + CO2 (R07406, EC 1.1.1.262). Catalysed by 4-hydroxythreonine-4-phosphate dehydrogenase: Dd703_0603.
Step 6: 3-Amino-2-oxopropyl phosphate => Pyridoxine phosphate. 3-Amino-2-oxopropyl phosphate + 1-Deoxy-D-xylulose 5-phosphate <=> Pyridoxine phosphate + Orthophosphate + 2 H2O (R05838, EC 2.6.99.2). Catalysed by pyridoxine 5-phosphate synthase: Dd703_2782.
Step 7: Pyridoxine phosphate => Pyridoxal phosphate. Pyridoxine phosphate + Oxygen <=> Hydrogen peroxide + Pyridoxal phosphate (R00278, EC 1.4.3.5). Catalysed by pyridoxamine 5'-phosphate oxidase: Dd703_1693.

[Further reactions]
* O-Phospho-4-hydroxy-L-threonine => 4-Hydroxy-L-threonine. O-Phospho-4-hydroxy-L-threonine + H2O <=> 4-Hydroxy-L-threonine + Orthophosphate (R05086, EC 4.2.3.1). Catalysed by threonine synthase: Dd703_0574.
* Pyridoxal => Pyridoxal phosphate. ATP + Pyridoxal <=> ADP + Pyridoxal phosphate (R00174, EC 2.7.1.35). Catalysed by pyridoxine kinase: Dd703_1695.
* Pyridoxine <=> Pyridoxal. Pyridoxine + Oxygen <=> Pyridoxal + Hydrogen peroxide (R01711, EC 1.4.3.5). Catalysed by pyridoxamine 5'-phosphate oxidase: Dd703_1693.
* Pyridoxine => Pyridoxine phosphate. ATP + Pyridoxine <=> ADP + Pyridoxine phosphate (R01909, EC 2.7.1.35). Catalysed by pyridoxine kinase: Dd703_1695.
* Pyridoxamine phosphate => Pyridoxal phosphate. Pyridoxamine phosphate + H2O + Oxygen <=> Pyridoxal phosphate + Ammonia + Hydrogen peroxide (R00277, EC 1.4.3.5). Catalysed by pyridoxamine 5'-phosphate oxidase: Dd703_1693.
* Pyridoxamine <=> Pyridoxal. Pyridoxamine + H2O + Oxygen <=> Pyridoxal + Ammonia + Hydrogen peroxide (R01710, EC 1.4.3.5). Catalysed by pyridoxamine 5'-phosphate oxidase: Dd703_1693.
* Pyridoxamine => Pyridoxamine phosphate. ATP + Pyridoxamine <=> ADP + Pyridoxamine phosphate (R02493, EC 2.7.1.35). Catalysed by pyridoxine kinase: Dd703_1695.

[Modules complete in this genome]
* Pyridoxal phosphate biosynthesis, erythrose-4P => pyridoxal-P (M00124)
